Urate degradation in Bradyrhizobium hipponense

Class: Purine metabolism. Proteins placed by automatic annotation (unreviewed entries).

Sub-pathway: (S)-allantoin from urate
Step 3 of 3: 2-oxo-4-hydroxy-4-carboxy-5-ureidoimidazoline decarboxylase (EC 4.1.1.97); hydroxyisourate hydrolase (EC 3.5.2.17). Genes: uraD (FXV83_08050, A0A5S4YT77)
  5-hydroxy-2-oxo-4-ureido-2,5-dihydro-1H-imidazole-5-carboxylate + H(+) = (S)-allantoin + CO2 [RHEA:26301]
  5-hydroxyisourate + H2O = 5-hydroxy-2-oxo-4-ureido-2,5-dihydro-1H-imidazole-5-carboxylate + H(+) [RHEA:23736]
